Alanine, aspartate and glutamate metabolism in Gardnerella greenwoodii 00703Dmash
Subsystem of 698960.3 (emmamglass/bacterialvaginosis_interactions), a genome-scale metabolic model of Gardnerella greenwoodii 00703Dmash. It holds 11 reactions and 15 genes.
The model file names no subsystems; reactions are grouped by the subsystem or pathway that their identifiers have in BiGG, VMH, KEGG or MetaCyc, so a group may be only a fragment of its pathway.
Identifiers like gvh:HMPREF9231_0963 are KEGG genes, often of other species, which seem to stand in for this genome's matching genes.

1. ARGSS (rxn27717_c), EC 6.3.4.5
   Citrulline + ATP + L-Aspartate -> L-Argininosuccinate + PPi + AMP + 2 H+  (cytosol)
   Genes: gvh:HMPREF9231_0963

2. 2-(Nomega-L-arginino)succinate arginine-lyase (fumarate-forming) (rxn27716_c), EC 4.3.2.1
   L-Argininosuccinate <-> L-Arginine + Fumarate  (cytosol)
   Genes: gva:HMPREF0424_0675

3. Aspartate Racemase (rxn00348_c), EC 5.1.1.13
   L-Aspartate <-> D-Aspartate  (cytosol)
   Genes: gva:HMPREF0424_0465

4. GLUN (rxn30680_c), EC 3.5.1.2, 3.5.1.38, 6.3.5.4
   H2O + L-Glutamine -> NH3 + L-Glutamate  (cytosol)
   Genes: haxi:HAALTHF_04080n or gva:HMPREF0424_0918 or gva:HMPREF0424_0917

5. Glucosamine--Fructose-6-Phosphate Aminotransferase (Isomerizing) (rxn32371_c), EC 2.6.1.16
   D-fructose-6-phosphate + L-Glutamine <-> L-Glutamate + D-Glucosamine phosphate  (cytosol)
   Genes: gva:HMPREF0424_1065

6. Glutamate-Ammonia Ligase (rxn19836_c), EC 6.3.1.2
   ATP + NH3 + L-Glutamate -> ADP + Phosphate + L-Glutamine + H+  (cytosol)
   Genes: gva:HMPREF0424_1112 or gva:HMPREF0424_1140

7. AS (rxn38046_c), EC 6.3.5.4
   H2O + ATP + L-Aspartate + L-Glutamine -> L-Asparagine + PPi + AMP + L-Glutamate + 2 H+  (cytosol)
   Genes: gva:HMPREF0424_0474

8. ALT (rxn38029_c), EC 2.6.1.2
   2-Oxoglutarate + L-Alanine <-> Pyruvate + L-Glutamate  (cytosol)
   Genes: gva:HMPREF0424_0819 or gva:HMPREF0424_1311

9. GOGAT (rxn27889_c), EC 1.4.1.13
   NADP + 2 L-Glutamate <-> NADPH + 2-Oxoglutarate + L-Glutamine + H+  (cytosol)
   Genes: abat:CFX1CAM_1628 or mcg:GL4_3123

10. Glutamate Dehydrogenase 2 (rxn27887_c), EC 1.4.1.3, 1.4.1.4
   H2O + NADP + L-Glutamate <-> NADPH + NH3 + 2-Oxoglutarate + H+  (cytosol)
   Genes: abat:CFX1CAM_1628 or mcg:GL4_3123

11. 2-oxoglutarate-glutamate aminotransferase (rxn30355_c), EC 2.6.1.1
   2-Oxoglutarate + L-Aspartate <-> L-Glutamate + Oxaloacetate  (cytosol)
   Genes: gva:HMPREF0424_1220

Genes: haxi:HAALTHF_04080n, gva:HMPREF0424_0918, gva:HMPREF0424_0917, gva:HMPREF0424_1065, gva:HMPREF0424_1112, gva:HMPREF0424_1140, gva:HMPREF0424_0474, gvh:HMPREF9231_0963, gva:HMPREF0424_0819, gva:HMPREF0424_1311, abat:CFX1CAM_1628, mcg:GL4_3123, gva:HMPREF0424_1220, gva:HMPREF0424_0465, gva:HMPREF0424_0675